KBase model GCF_000317475.1: Fatty acid biosynthesis
Organism: Phormidium nigroviride PCC 7112
30 reactions and 29 genes.
The model file names no subsystems; reactions are grouped by the subsystem or pathway that their identifiers have in BiGG, VMH, KEGG or MetaCyc, so a group may be only a fragment of its pathway.

reaction | equation | compartment | EC | gene rule | PMID
rxn06672_c0: biotin-carboxyl-carrier-protein:carbon-dioxide ligase (ADP-forming) | ATP + H2CO3 + Holo-[carboxylase] <=> ADP + Phosphate + H+ + Carboxybiotin-carboxyl-carrier protein | cytosol | 6.3.4.14 | OSC7112_RS06820 and OSC7112_RS16495 and OSC7112_RS01900 | -
rxn05324_c0: Dodecanoyl-[acyl-carrier protein]:malonyl-CoA C-acyltransferase(decarboxylating, oxoacyl- and enoyl-reducing) | NADH + 2 H+ + (2E)-Dodecenoyl-[acp] => NAD + Dodecanoyl-ACP | cytosol | 1.3.1.9, 2.3.1.86 | OSC7112_RS27030 | -
rxn05345_c0: dodecanoyl-[acyl-carrier-protein]:malonyl-[acyl-carrier-protein] C-acyltransferase (decarboxylating) | Dodecanoyl-ACP + Malonyl-acyl-carrierprotein- => CO2 + 3-oxotetradecanoyl-acp + ACP | cytosol | 2.3.1.179, 2.3.1.180, 2.3.1.41 | OSC7112_RS11050 and OSC7112_RS06620 and OSC7112_RS06755 | -
rxn05342_c0: (3R)-3-Hydroxytetradecanoyl-[acyl-carrier-protein]:NADP+ oxidoreductase | NADP + HMA <=> NADPH + 3-oxotetradecanoyl-acp | cytosol | 1.1.1.100, 2.3.1.85, 2.3.1.86 | OSC7112_RS12660 and OSC7112_RS19410 and OSC7112_RS24975 and OSC7112_RS13010 and OSC7112_RS23440 and OSC7112_RS02335 | -
rxn05458_c0: [Acyl-carrier-protein] acetyltransferase | CoA + H+ + hexadecanoyl-acp <=> Palmitoyl-CoA + ACP | cytosol | - | OSC7112_RS01105 and OSC7112_RS06745 | -
rxn05465_c0: Malonyl-CoA:[acyl-carrier-protein] S-malonyltransferase | H+ + Malonyl-CoA + ACP <=> CoA + Malonyl-acyl-carrierprotein- | cytosol | 2.3.1.39, 2.3.1.85, 2.3.1.86 | OSC7112_RS01105 and OSC7112_RS06745 | -
rxn05346_c0: butyryl-[acyl-carrier protein]:malonyl-[acyl-carrier-protein] C-acyltransferase (decarboxylating) | Butyryl-ACP + Malonyl-acyl-carrierprotein- => CO2 + 3-Oxohexanoyl-[acp] + ACP | cytosol | 2.3.1.179, 2.3.1.180, 2.3.1.41 | OSC7112_RS11050 and OSC7112_RS06620 and OSC7112_RS06755 | -
rxn05337_c0: (3R)-3-Hydroxyhexanoyl-[acyl-carrier-protein]:NADP+ oxidoreductase | NADP + D-3-Hydroxyhexanoyl-[acp] <=> NADPH + 3-Oxohexanoyl-[acp] | cytosol | 1.1.1.100, 2.3.1.85, 2.3.1.86 | OSC7112_RS19410 and OSC7112_RS12660 and OSC7112_RS24975 and OSC7112_RS13010 and OSC7112_RS23440 and OSC7112_RS02335 | -
rxn05349_c0: acetyl-CoA:[acyl-carrier-protein] S-acetyltransferase | Acetyl-CoA + ACP <=> CoA + Acetyl-ACP | cytosol | 2.3.1.179, 2.3.1.180, 2.3.1.38 | OSC7112_RS11050 and OSC7112_RS06620 and OSC7112_RS06755 | -
rxn05347_c0: Acyl-[acyl-carrier-protein]:malonyl-[acyl-carrier-protein] C-acyltransferase (decarboxylating) | Malonyl-acyl-carrierprotein- + Acetyl-ACP => CO2 + Acetoacetyl-ACP + ACP | cytosol | 2.3.1.179, 2.3.1.180, 2.3.1.41 | OSC7112_RS11050 and OSC7112_RS06620 and OSC7112_RS06755 | -
rxn05339_c0: (3R)-3-Hydroxybutanoyl-[acyl-carrier protein]:NADP+ oxidoreductase | NADP + (R)-3-Hydroxybutanoyl-[acyl-carrier protein] <=> NADPH + Acetoacetyl-ACP | cytosol | 1.1.1.100, 2.3.1.85, 2.3.1.86 | OSC7112_RS12660 and OSC7112_RS19410 and OSC7112_RS24975 and OSC7112_RS13010 and OSC7112_RS23440 and OSC7112_RS02335 | -
rxn09436_c0: fatty-acyl-ACP synthase (n-C14:0ACP), mitochondrial | H2O + 2 NADP + CO2 + Myristoyl-ACP + ACP => 2 NADPH + 2 H+ + Dodecanoyl-ACP + Malonyl-acyl-carrierprotein- | cytosol | - | - | -
rxn05350_c0: hexanoyl-[acyl-carrier protein]:malonyl-[acyl-carrier-protein] C-acyltransferase (decarboxylating) | H+ + Hexanoyl-ACP + Malonyl-acyl-carrierprotein- => CO2 + 3-oxooctanoyl-acp + ACP | cytosol | 2.3.1.179, 2.3.1.180, 2.3.1.41 | OSC7112_RS11050 and OSC7112_RS06620 and OSC7112_RS06755 | -
rxn05341_c0: (3R)-3-Hydroxyoctanoyl-[acyl-carrier-protein]:NADP+ oxidoreductase | NADP + (R)-3-Hydroxyoctanoyl-[acyl-carrier protein] <=> NADPH + H+ + 3-oxooctanoyl-acp | cytosol | 1.1.1.100, 2.3.1.85, 2.3.1.86 | OSC7112_RS12660 and OSC7112_RS19410 and OSC7112_RS24975 and OSC7112_RS13010 and OSC7112_RS23440 and OSC7112_RS02335 | -
rxn05348_c0: Decanoyl-[acyl-carrier protein]:malonyl-[acyl-carrier-protein] C-acyltransferase (decarboxylating) | Decanoyl-ACP + Malonyl-acyl-carrierprotein- => CO2 + 3-oxododecanoyl-acp + ACP | cytosol | 2.3.1.179, 2.3.1.180, 2.3.1.41 | OSC7112_RS11050 and OSC7112_RS06620 and OSC7112_RS06755 | -
rxn05340_c0: (3R)-3-Hydroxydodecanoyl-[acyl-carrier-protein]:NADP+ oxidoreductase | NADP + D-3-Hydroxydodecanoyl-[acp] <=> NADPH + 3-oxododecanoyl-acp | cytosol | 1.1.1.100, 2.3.1.85, 2.3.1.86 | OSC7112_RS19410 and OSC7112_RS12660 and OSC7112_RS24975 and OSC7112_RS13010 and OSC7112_RS23440 and OSC7112_RS02335 | -
rxn05344_c0: Tetradecanoyl-[acyl-carrier protein]:malonyl-[acyl-carrier-protein] C-acyltransferase (decarboxylating) | Myristoyl-ACP + Malonyl-acyl-carrierprotein- => CO2 + 3-oxohexadecanoyl-acp + ACP | cytosol | 2.3.1.179, 2.3.1.180, 2.3.1.41 | OSC7112_RS11050 and OSC7112_RS06620 and OSC7112_RS06755 | -
rxn05336_c0: (3R)-3-Hydroxypalmitoyl-[acyl-carrier-protein]:NADP+ oxidoreductase | NADP + R-3-hydroxypalmitoyl-acyl-carrierprotein- <=> NADPH + 3-oxohexadecanoyl-acp | cytosol | 1.1.1.100, 2.3.1.85, 2.3.1.86 | OSC7112_RS19410 and OSC7112_RS12660 and OSC7112_RS24975 and OSC7112_RS13010 and OSC7112_RS23440 and OSC7112_RS02335 | -
rxn05343_c0: Octanoyl-[acyl-carrier protein]:malonyl-[acyl-carrier-protein] C-acyltransferase (decarboxylating) | Octanoyl-ACP + Malonyl-acyl-carrierprotein- => CO2 + 3-oxodecanoyl-acp + ACP | cytosol | 2.3.1.179, 2.3.1.180, 2.3.1.41 | OSC7112_RS11050 and OSC7112_RS06620 and OSC7112_RS06755 | -
rxn05338_c0: (3R)-3-Hydroxydecanoyl-[acyl-carrier-protein]:NADP+ oxidoreductase | NADP + (R)-3-Hydroxydecanoyl-[acyl-carrier protein] <=> NADPH + H+ + 3-oxodecanoyl-acp | cytosol | 1.1.1.100, 2.3.1.85, 2.3.1.86 | OSC7112_RS12660 and OSC7112_RS19410 and OSC7112_RS24975 and OSC7112_RS13010 and OSC7112_RS23440 and OSC7112_RS02335 | -
rxn05327_c0: Decanoyl-[acyl-carrier protein]:malonyl-CoA C-acyltransferase(decarboxylating, oxoacyl- and enoyl-reducing) | NADH + 2 H+ + (2E)-Decenoyl-[acp] => NAD + Decanoyl-ACP | cytosol | 1.3.1.9, 2.3.1.86 | OSC7112_RS27030 | -
rxn05322_c0: Butyryl-[acyl-carrier protein]:malonyl-CoA C-acyltransferase(decarboxylating, oxoacyl- and enoyl-reducing) | NADH + 2 H+ + But-2-enoyl-[acyl-carrier protein] => NAD + Butyryl-ACP | cytosol | 1.3.1.9, 2.3.1.86 | OSC7112_RS27030 | -
rxn07579_c0: rxn07579 | NADH + H+ + (2E)-Octadecenoyl-[acp] <=> NAD + Stearoyl-[acyl-carrier protein] | cytosol | 1.3.1.-, 1.3.1.9 | OSC7112_RS27030 | -
rxn09450_c0: fatty-acid--CoA ligase (hexadecenoate), peroxisomal | ATP + CoA + hexadecenoate => PPi + AMP + Hexadecenoyl-CoA | cytosol | - | OSC7112_RS17810 and OSC7112_RS25815 and OSC7112_RS25835 and OSC7112_RS25820 and OSC7112_RS25845 and OSC7112_RS25855 and OSC7112_RS30140 and OSC7112_RS05310 and OSC7112_RS05300 and OSC7112_RS34575 and OSC7112_RS05290 and OSC7112_RS34325 and OSC7112_RS25825 | -
rxn05325_c0: Octanoyl-[acyl-carrier protein]:malonyl-CoA C-acyltransferase(decarboxylating, oxoacyl- and enoyl-reducing) | NADH + H+ + (2E)-Octenoyl-[acp] => NAD + Octanoyl-ACP | cytosol | 1.3.1.9, 2.3.1.86 | OSC7112_RS27030 | -
rxn00947_c0: Palmitate:CoA ligase (AMP-forming) | ATP + CoA + Palmitate => PPi + AMP + H+ + Palmitoyl-CoA | cytosol | 6.2.1.3 | OSC7112_RS17810 and OSC7112_RS25815 and OSC7112_RS25835 and OSC7112_RS25820 and OSC7112_RS25845 and OSC7112_RS25855 and OSC7112_RS30140 and OSC7112_RS05310 and OSC7112_RS05300 and OSC7112_RS34575 and OSC7112_RS05290 and OSC7112_RS34325 and OSC7112_RS25825 | -
rxn00533_c0: Acetyl-CoA:carbon-dioxide ligase (ADP-forming) | ATP + Acetyl-CoA + H2CO3 <=> ADP + Phosphate + H+ + Malonyl-CoA | cytosol | 6.4.1.2 | OSC7112_RS09040 | -
rxn05328_c0: Hexadecanoyl-[acyl-carrier protein]:malonyl-CoA C-acyltransferase(decarboxylating, oxoacyl- and enoyl-reducing) | NADH + H+ + (2E)-Hexadecenoyl-[acp] => NAD + hexadecanoyl-acp | cytosol | 1.3.1.9, 2.3.1.86 | OSC7112_RS27030 | -
rxn05323_c0: Tetradecanoyl-[acyl-carrier protein]:malonyl-CoA C-acyltransferase(decarboxylating, oxoacyl- and enoyl-reducing) | NADH + 2 H+ + (2E)-Tetradecenoyl-[acp] => NAD + Myristoyl-ACP | cytosol | 1.3.1.9, 2.3.1.86 | OSC7112_RS27030 | -
rxn05326_c0: Hexanoyl-[acyl-carrier protein]:malonyl-CoA C-acyltransferase(decarboxylating, oxoacyl- and enoyl-reducing) | NADH + H+ + (2E)-Hexenoyl-[acp] => NAD + Hexanoyl-ACP | cytosol | 1.3.1.9, 2.3.1.86 | OSC7112_RS27030 | -

Genes: OSC7112_RS11050, OSC7112_RS06620, OSC7112_RS06755, OSC7112_RS06820, OSC7112_RS16495, OSC7112_RS01900, OSC7112_RS27030, OSC7112_RS01105, OSC7112_RS06745, OSC7112_RS19410, OSC7112_RS12660, OSC7112_RS24975, OSC7112_RS13010, OSC7112_RS23440, OSC7112_RS02335, OSC7112_RS17810, OSC7112_RS25815, OSC7112_RS25835, OSC7112_RS25820, OSC7112_RS25845, OSC7112_RS25855, OSC7112_RS30140, OSC7112_RS05310, OSC7112_RS05300, OSC7112_RS34575, OSC7112_RS05290, OSC7112_RS34325, OSC7112_RS25825, OSC7112_RS09040